Pathway: Butanoate metabolism - Aeromonas simiae
KEGG pathway asim00650
Organism: Aeromonas simiae (Prokaryotes > Bacteria > other Gammaproteobacteria > Aeromonas)
The steps and any description are KEGG's general ones. This genome's genes are matched to them by orthology.
Class: Metabolism > Carbohydrate metabolism

GABA (gamma-Aminobutyrate) shunt (module M00027, complete in this genome)
1. L-Glutamate => 4-Aminobutanoate. L-Glutamate <=> 4-Aminobutanoate + CO2 (R00261, EC 4.1.1.15). Catalysed by glutamate decarboxylase: FE240_02700.
2. 4-Aminobutanoate <=> Succinate semialdehyde. 4-Aminobutanoate + 2-Oxoglutarate <=> Succinate semialdehyde + L-Glutamate (R01648, EC 2.6.1.19). Catalysed by 4-aminobutyrate aminotransferase / (S)-3-amino-2-methylpropionate transaminase / 5-aminovalerate transaminase: gabT (FE240_03980).
3. Succinate semialdehyde => Succinate. Succinate semialdehyde + NAD+ + H2O <=> Succinate + NADH + H+ (R00713, EC 1.2.1.16). Catalysed by succinate-semialdehyde dehydrogenase / glutarate-semialdehyde dehydrogenase: FE240_03985. Alternatively: Succinate semialdehyde + NADP+ + H2O <=> Succinate + NADPH + H+ (R00714, EC 1.2.1.16, 1.2.1.79). Catalysed by succinate-semialdehyde dehydrogenase / glutarate-semialdehyde dehydrogenase: FE240_03985.

Further reactions
- Acetyl-CoA <=> Acetoacetyl-CoA. 2 Acetyl-CoA <=> CoA + Acetoacetyl-CoA (R00238, EC 2.3.1.9). Catalysed by acetyl-CoA C-acetyltransferase: FE240_08445.
- (S)-3-Hydroxy-3-methylglutaryl-CoA => Acetoacetate + Acetyl-CoA. (S)-3-Hydroxy-3-methylglutaryl-CoA <=> Acetyl-CoA + Acetoacetate (R01360, EC 4.1.3.4). Catalysed by hydroxymethylglutaryl-CoA lyase: FE240_06825.
- Acetoacetate => Acetoacetyl-CoA. ATP + Acetoacetate + CoA <=> AMP + Diphosphate + Acetoacetyl-CoA (R01357, EC 6.2.1.16). Catalysed by acetoacetyl-CoA synthetase: FE240_18440.
- Succinate <=> Fumarate. Quinone + Succinate <=> Hydroquinone + Fumarate (R02164, EC 1.3.5.1). Catalysed by succinate dehydrogenase flavoprotein subunit: sdhA (FE240_07075); succinate dehydrogenase iron-sulfur subunit: FE240_07080; succinate dehydrogenase cytochrome b subunit: sdhC (FE240_07065); succinate dehydrogenase membrane anchor subunit: sdhD (FE240_07070); succinate dehydrogenase flavoprotein subunit: frdA (FE240_02515); succinate dehydrogenase iron-sulfur subunit: FE240_02510; succinate dehydrogenase subunit C: FE240_02505; succinate dehydrogenase subunit D: frdD (FE240_02500).
- Pyruvate => Acetyl-CoA. Acetyl-CoA + Formate <=> CoA + Pyruvate (R00212, EC 2.3.1.54). Catalysed by formate C-acetyltransferase: pflB (FE240_06410).
- Pyruvate => (S)-2-Acetolactate. (S)-2-Acetolactate + CO2 <=> 2 Pyruvate (R00226, EC 2.2.1.6). Catalysed by acetolactate synthase I/II/III large subunit: FE240_00030, FE240_01190; acetolactate synthase I/III small subunit: ilvN (FE240_01195); acetolactate synthase II small subunit: ilvM (FE240_00025).
- Pyruvate => Acetyl-CoA. 2 Reduced ferredoxin + Acetyl-CoA + CO2 + 2 H+ <=> 2 Oxidized ferredoxin + Pyruvate + CoA (R01196, EC 1.2.7.1). Catalysed by pyruvate-ferredoxin/flavodoxin oxidoreductase: nifJ (FE240_12150).
- Butanal => Butanoyl-CoA. Butanal + CoA + NAD+ <=> Butanoyl-CoA + NADH + H+ (R01172, EC 1.2.1.10, 1.2.1.87). Catalysed by acetaldehyde dehydrogenase / alcohol dehydrogenase: adhE (FE240_11395); acetaldehyde/propanal dehydrogenase: FE240_03465.
- Crotonoyl-CoA => Butanoyl-CoA. Butanoyl-CoA + NAD+ <=> Crotonoyl-CoA + NADH + H+ (R01171, EC 1.3.1.44). Catalysed by enoyl-[acyl-carrier protein] reductase / trans-2-enoyl-CoA reductase (NAD+): FE240_00280, FE240_09465.
- Crotonoyl-CoA <=> (S)-3-Hydroxybutanoyl-CoA. (S)-3-Hydroxybutanoyl-CoA <=> Crotonoyl-CoA + H2O (R03026, EC 4.2.1.17). Catalysed by 3-hydroxyacyl-CoA dehydrogenase / enoyl-CoA hydratase / 3-hydroxybutyryl-CoA epimerase: fadJ (FE240_07250); 3-hydroxyacyl-CoA dehydrogenase / enoyl-CoA hydratase / 3-hydroxybutyryl-CoA epimerase / enoyl-CoA isomerase: fadB (FE240_18435).
- (S)-3-Hydroxybutanoyl-CoA <=> Acetoacetyl-CoA. (S)-3-Hydroxybutanoyl-CoA + NAD+ <=> Acetoacetyl-CoA + NADH + H+ (R01975, EC 1.1.1.35). Catalysed by 3-hydroxyacyl-CoA dehydrogenase / enoyl-CoA hydratase / 3-hydroxybutyryl-CoA epimerase: fadJ; 3-hydroxyacyl-CoA dehydrogenase / enoyl-CoA hydratase / 3-hydroxybutyryl-CoA epimerase / enoyl-CoA isomerase: fadB.
- (S)-3-Hydroxybutanoyl-CoA <=> (R)-3-Hydroxybutanoyl-CoA (R03276, EC 5.1.2.3). Catalysed by 3-hydroxyacyl-CoA dehydrogenase / enoyl-CoA hydratase / 3-hydroxybutyryl-CoA epimerase: fadJ; 3-hydroxyacyl-CoA dehydrogenase / enoyl-CoA hydratase / 3-hydroxybutyryl-CoA epimerase / enoyl-CoA isomerase: fadB.

Modules complete in this genome
- GABA (gamma-Aminobutyrate) shunt (M00027)
